A KEGG organism pathway
Organism: Clostridium butyricum (Prokaryotes > Bacteria > Clostridia > Clostridium)
Derived from the reference map by orthology, which does not show that the pathway is active here.

Reactions
* Anthraniloyl-CoA => 2-Methylquinolin-4-ol. Anthraniloyl-CoA + 2 Malonyl-CoA <=> 2-Methylquinolin-4-ol + 3 CO2 + 3 CoA (R12049, EC 2.3.1.-). Catalysed by acyl carrier protein: ATN24_07480, ATN24_07040.
* Phosphoenolpyruvate <=> 3-Phosphonopyruvate (R00661, EC 5.4.2.9). Catalysed by phosphoenolpyruvate phosphomutase / 2-hydroxyethylphosphonate cytidylyltransferase: ATN24_05940.
* 3-Phosphonopyruvate => Phosphonoacetaldehyde. 3-Phosphonopyruvate <=> Phosphonoacetaldehyde + CO2 (R04053, EC 4.1.1.82). Catalysed by phosphonopyruvate decarboxylase: ATN24_05945.
* 2-Hydroxyethylphosphonate => Cytidine 5'-{[hydroxy(2-hydroxyethyl)phosphonoyl]phosphate}. 2-Hydroxyethylphosphonate + CTP <=> Cytidine 5'-{[hydroxy(2-hydroxyethyl)phosphonoyl]phosphate} + Diphosphate (R12498, EC 2.7.7.104). Catalysed by phosphoenolpyruvate phosphomutase / 2-hydroxyethylphosphonate cytidylyltransferase: ATN24_05940.

The pathway described above: Biosynthesis of various antibiotics - Clostridium butyricum
KEGG pathway cbut00998
Class: Metabolism > Biosynthesis of other secondary metabolites
